MapMan bin: Coenzyme metabolism > phylloquinone biosynthesis > 1,4-dihydroxy-2-naphthoyl-CoA synthase (MenB/DHNS)
Species: Arabidopsis thaliana
Database: MapMan bin assignment (PLAZA 5.0)
Identifier: 7.14.5
Parent bin: Coenzyme metabolism > phylloquinone biosynthesis

Genes assigned to this bin (1):
- ECHID (enoyl-CoA hydratase/isomerase D)
